Carnitine shuttle (cytosolic) in Cyprinus carpio
Subsystem of 7962 (GEMsforTrophicLevels), a genome-scale metabolic model of Cyprinus carpio. It holds 57 reactions and 10 genes.

1. HMR_2591, EC 2.3.1.21
   CoA + O-acetylcarnitine <-> acetyl-CoA + L-carnitine  (cytosol)
   Genes: ENSCCRG00000002988 or ENSCCRG00000003443 or ENSCCRG00000014043 or ENSCCRG00000017307 or ENSCCRG00000019205 or ENSCCRG00000027957 or ENSCCRG00000031052 or LOC109051291 or ENSCCRG00000046803 or ENSCCRG00000050268
   Evidence: PMID 14598172, 2351134, 6361812, 8132483

2. HMR_0159, EC 2.3.1.21
   butyryl-CoA + L-carnitine <-> CoA + O-butanoylcarnitine  (cytosol)
   Genes: ENSCCRG00000002988 or ENSCCRG00000003443 or ENSCCRG00000014043 or ENSCCRG00000017307 or ENSCCRG00000019205 or ENSCCRG00000027957 or ENSCCRG00000031052 or LOC109051291 or ENSCCRG00000046803 or ENSCCRG00000050268
   Evidence: PMID 12133002, 4475632, 5810070

3. HMR_2594, EC 2.3.1.21
   CoA + O-propanoylcarnitine <-> L-carnitine + propanoyl-CoA  (cytosol)
   Genes: ENSCCRG00000002988 or ENSCCRG00000003443 or ENSCCRG00000014043 or ENSCCRG00000017307 or ENSCCRG00000019205 or ENSCCRG00000027957 or ENSCCRG00000031052 or LOC109051291 or ENSCCRG00000046803 or ENSCCRG00000050268
   Evidence: PMID 12133002, 4475632, 5810070

4. HMR_2599, EC 2.3.1.21
   CoA + malonyl-carnitin <-> L-carnitine + malonyl-CoA  (cytosol)
   Genes: ENSCCRG00000002988 or ENSCCRG00000003443 or ENSCCRG00000014043 or ENSCCRG00000017307 or ENSCCRG00000019205 or ENSCCRG00000027957 or ENSCCRG00000031052 or LOC109051291 or ENSCCRG00000046803 or ENSCCRG00000050268
   Evidence: PMID 1735445, 1988962, 2355017, 6361812, 7892212

5. Carnitine O-Palmitoyltransferase (HMR_2602), EC 2.3.1.21
   CoA + dodecanoylcarnitine <-> lauroyl-CoA + L-carnitine  (cytosol)
   Genes: ENSCCRG00000002988 or ENSCCRG00000003443 or ENSCCRG00000014043 or ENSCCRG00000017307 or ENSCCRG00000019205 or ENSCCRG00000027957 or ENSCCRG00000031052 or LOC109051291 or ENSCCRG00000046803 or ENSCCRG00000050268

6. HMR_2605, EC 2.3.1.21
   CoA + tridecanoylcarnitine <-> L-carnitine + tridecanoyl-CoA  (cytosol)
   Genes: ENSCCRG00000002988 or ENSCCRG00000003443 or ENSCCRG00000014043 or ENSCCRG00000017307 or ENSCCRG00000019205 or ENSCCRG00000027957 or ENSCCRG00000031052 or LOC109051291 or ENSCCRG00000046803 or ENSCCRG00000050268

7. Carnitine O-Palmitoyltransferase (HMR_2608), EC 2.3.1.21
   CoA + tetradecanoylcarnitine <-> L-carnitine + myristoyl-CoA  (cytosol)
   Genes: ENSCCRG00000002988 or ENSCCRG00000003443 or ENSCCRG00000014043 or ENSCCRG00000017307 or ENSCCRG00000019205 or ENSCCRG00000027957 or ENSCCRG00000031052 or LOC109051291 or ENSCCRG00000046803 or ENSCCRG00000050268

8. Carnitine O-Palmitoyltransferase (HMR_2611), EC 2.3.1.21
   (9E)-tetradecenoyl-CoA + L-carnitine <-> CoA + tetradecenoylcarnitine(5)  (cytosol)
   Genes: ENSCCRG00000002988 or ENSCCRG00000003443 or ENSCCRG00000014043 or ENSCCRG00000017307 or ENSCCRG00000019205 or ENSCCRG00000027957 or ENSCCRG00000031052 or LOC109051291 or ENSCCRG00000046803 or ENSCCRG00000050268

9. HMR_2614, EC 2.3.1.21
   (7Z)-tetradecenoyl-CoA + L-carnitine <-> CoA + tetradecenoylcarnitine(7)  (cytosol)
   Genes: ENSCCRG00000002988 or ENSCCRG00000003443 or ENSCCRG00000014043 or ENSCCRG00000017307 or ENSCCRG00000019205 or ENSCCRG00000027957 or ENSCCRG00000031052 or LOC109051291 or ENSCCRG00000046803 or ENSCCRG00000050268

10. Carnitine O-Palmitoyltransferase (HMR_2620), EC 2.3.1.21
   5-tetradecenoyl-CoA + L-carnitine <-> CoA + tetradecenoylcarnitine(9)  (cytosol)
   Genes: ENSCCRG00000002988 or ENSCCRG00000003443 or ENSCCRG00000014043 or ENSCCRG00000017307 or ENSCCRG00000019205 or ENSCCRG00000027957 or ENSCCRG00000031052 or LOC109051291 or ENSCCRG00000046803 or ENSCCRG00000050268

11. HMR_2623, EC 2.3.1.21
   CoA + pentadecanoylcarnitine <-> L-carnitine + pentadecanoyl-CoA  (cytosol)
   Genes: ENSCCRG00000002988 or ENSCCRG00000003443 or ENSCCRG00000014043 or ENSCCRG00000017307 or ENSCCRG00000019205 or ENSCCRG00000027957 or ENSCCRG00000031052 or LOC109051291 or ENSCCRG00000046803 or ENSCCRG00000050268

12. HMR_2626, EC 2.3.1.21
   CoA + L-palmitoylcarnitine <-> L-carnitine + palmitoyl-CoA  (cytosol)
   Genes: ENSCCRG00000002988 or ENSCCRG00000003443 or ENSCCRG00000014043 or ENSCCRG00000017307 or ENSCCRG00000019205 or ENSCCRG00000027957 or ENSCCRG00000031052 or LOC109051291 or ENSCCRG00000046803 or ENSCCRG00000050268
   Evidence: PMID 1735445, 1988962, 2355017, 6361812, 7892212, 14517221, 9691089, 11790793, 14711372, 11356169, 9344464

13. Carnitine O-Palmitoyltransferase (HMR_2633), EC 2.3.1.21
   7-hexadecenoyl-CoA + L-carnitine <-> CoA + hexadecenoylcarnitine(9)  (cytosol)
   Genes: ENSCCRG00000002988 or ENSCCRG00000003443 or ENSCCRG00000014043 or ENSCCRG00000017307 or ENSCCRG00000019205 or ENSCCRG00000027957 or ENSCCRG00000031052 or LOC109051291 or ENSCCRG00000046803 or ENSCCRG00000050268

14. HMR_2636, EC 2.3.1.21
   CoA + palmitoleoyl-carnitine <-> L-carnitine + palmitoleoyl-CoA  (cytosol)
   Genes: ENSCCRG00000002988 or ENSCCRG00000003443 or ENSCCRG00000014043 or ENSCCRG00000017307 or ENSCCRG00000019205 or ENSCCRG00000027957 or ENSCCRG00000031052 or LOC109051291 or ENSCCRG00000046803 or ENSCCRG00000050268
   Evidence: PMID 1735445, 1988962, 2355017, 6361812, 7892212

15. HMR_2642, EC 2.3.1.21
   CoA + heptadecanoylcarnitine <-> heptadecanoyl-CoA + L-carnitine  (cytosol)
   Genes: ENSCCRG00000002988 or ENSCCRG00000003443 or ENSCCRG00000014043 or ENSCCRG00000017307 or ENSCCRG00000019205 or ENSCCRG00000027957 or ENSCCRG00000031052 or LOC109051291 or ENSCCRG00000046803 or ENSCCRG00000050268

16. Carnitine O-Palmitoyltransferase (HMR_2648), EC 2.3.1.21
   (10Z)-heptadecenoyl-CoA + L-carnitine <-> CoA + heptadecenoylcarnitine(7)  (cytosol)
   Genes: ENSCCRG00000002988 or ENSCCRG00000003443 or ENSCCRG00000014043 or ENSCCRG00000017307 or ENSCCRG00000019205 or ENSCCRG00000027957 or ENSCCRG00000031052 or LOC109051291 or ENSCCRG00000046803 or ENSCCRG00000050268

17. Carnitine O-Palmitoyltransferase (HMR_2651), EC 2.3.1.21
   9-heptadecenoyl-CoA + L-carnitine <-> CoA + heptadecenoylcarnitine(8)  (cytosol)
   Genes: ENSCCRG00000002988 or ENSCCRG00000003443 or ENSCCRG00000014043 or ENSCCRG00000017307 or ENSCCRG00000019205 or ENSCCRG00000027957 or ENSCCRG00000031052 or LOC109051291 or ENSCCRG00000046803 or ENSCCRG00000050268

18. HMR_2654, EC 2.3.1.21
   CoA + stearoylcarnitine <-> L-carnitine + stearoyl-CoA  (cytosol)
   Genes: ENSCCRG00000002988 or ENSCCRG00000003443 or ENSCCRG00000014043 or ENSCCRG00000017307 or ENSCCRG00000019205 or ENSCCRG00000027957 or ENSCCRG00000031052 or LOC109051291 or ENSCCRG00000046803 or ENSCCRG00000050268

19. Carnitine O-Palmitoyltransferase (HMR_2657), EC 2.3.1.21
   (13Z)-octadecenoyl-CoA + L-carnitine <-> CoA + octadecenoylcarnitine(5)  (cytosol)
   Genes: ENSCCRG00000002988 or ENSCCRG00000003443 or ENSCCRG00000014043 or ENSCCRG00000017307 or ENSCCRG00000019205 or ENSCCRG00000027957 or ENSCCRG00000031052 or LOC109051291 or ENSCCRG00000046803 or ENSCCRG00000050268

20. HMR_2660, EC 2.3.1.21
   CoA + octadecenoylcarnitine(7) <-> cis-vaccenoyl-CoA + L-carnitine  (cytosol)
   Genes: ENSCCRG00000002988 or ENSCCRG00000003443 or ENSCCRG00000014043 or ENSCCRG00000017307 or ENSCCRG00000019205 or ENSCCRG00000027957 or ENSCCRG00000031052 or LOC109051291 or ENSCCRG00000046803 or ENSCCRG00000050268

21. HMR_2663, EC 2.3.1.21
   CoA + L-oleoylcarnitine <-> L-carnitine + oleoyl-CoA  (cytosol)
   Genes: ENSCCRG00000002988 or ENSCCRG00000003443 or ENSCCRG00000014043 or ENSCCRG00000017307 or ENSCCRG00000019205 or ENSCCRG00000027957 or ENSCCRG00000031052 or LOC109051291 or ENSCCRG00000046803 or ENSCCRG00000050268
   Evidence: PMID 1735445, 1988962, 2355017, 6361812, 7892212

22. Carnitine O-Palmitoyltransferase (HMR_2666), EC 2.3.1.21
   (9E)-octadecenoyl-CoA + L-carnitine <-> (9E)-octadecenoylcarnitine + CoA  (cytosol)
   Genes: ENSCCRG00000002988 or ENSCCRG00000003443 or ENSCCRG00000014043 or ENSCCRG00000017307 or ENSCCRG00000019205 or ENSCCRG00000027957 or ENSCCRG00000031052 or LOC109051291 or ENSCCRG00000046803 or ENSCCRG00000050268

23. Carnitine O-Palmitoyltransferase (HMR_2669), EC 2.3.1.21
   (7Z)-octadecenoyl-CoA + L-carnitine <-> CoA + octadecenoylcarnitine(11)  (cytosol)
   Genes: ENSCCRG00000002988 or ENSCCRG00000003443 or ENSCCRG00000014043 or ENSCCRG00000017307 or ENSCCRG00000019205 or ENSCCRG00000027957 or ENSCCRG00000031052 or LOC109051291 or ENSCCRG00000046803 or ENSCCRG00000050268

24. HMR_2672, EC 2.3.1.21
   (6Z,9Z)-octadecadienoyl-CoA + L-carnitine <-> (6Z,9Z)-octadecadienoylcarnitine + CoA  (cytosol)
   Genes: ENSCCRG00000002988 or ENSCCRG00000003443 or ENSCCRG00000014043 or ENSCCRG00000017307 or ENSCCRG00000019205 or ENSCCRG00000027957 or ENSCCRG00000031052 or LOC109051291 or ENSCCRG00000046803 or ENSCCRG00000050268

25. Carnitine O-Palmitoyltransferase (HMR_2675), EC 2.3.1.21
   CoA + nonadecanoylcarnitine <-> L-carnitine + nonadecanoyl-CoA  (cytosol)
   Genes: ENSCCRG00000002988 or ENSCCRG00000003443 or ENSCCRG00000014043 or ENSCCRG00000017307 or ENSCCRG00000019205 or ENSCCRG00000027957 or ENSCCRG00000031052 or LOC109051291 or ENSCCRG00000046803 or ENSCCRG00000050268

26. HMR_2678, EC 2.3.1.21
   CoA + eicosanoylcarnitine <-> eicosanoyl-CoA + L-carnitine  (cytosol)
   Genes: ENSCCRG00000002988 or ENSCCRG00000003443 or ENSCCRG00000014043 or ENSCCRG00000017307 or ENSCCRG00000019205 or ENSCCRG00000027957 or ENSCCRG00000031052 or LOC109051291 or ENSCCRG00000046803 or ENSCCRG00000050268

27. Carnitine O-Palmitoyltransferase (HMR_2681), EC 2.3.1.21
   (13Z)-eicosenoyl-CoA + L-carnitine <-> CoA + eicosenoylcarnitine(7)  (cytosol)
   Genes: ENSCCRG00000002988 or ENSCCRG00000003443 or ENSCCRG00000014043 or ENSCCRG00000017307 or ENSCCRG00000019205 or ENSCCRG00000027957 or ENSCCRG00000031052 or LOC109051291 or ENSCCRG00000046803 or ENSCCRG00000050268

28. Carnitine O-Palmitoyltransferase (HMR_2684), EC 2.3.1.21
   (11Z)-eicosenoyl-CoA + L-carnitine <-> CoA + eicosenoylcarnitine(9)  (cytosol)
   Genes: ENSCCRG00000002988 or ENSCCRG00000003443 or ENSCCRG00000014043 or ENSCCRG00000017307 or ENSCCRG00000019205 or ENSCCRG00000027957 or ENSCCRG00000031052 or LOC109051291 or ENSCCRG00000046803 or ENSCCRG00000050268

29. Carnitine O-Palmitoyltransferase (HMR_2687), EC 2.3.1.21
   9-eicosenoyl-CoA + L-carnitine <-> CoA + eicosenoylcarnitine(11)  (cytosol)
   Genes: ENSCCRG00000002988 or ENSCCRG00000003443 or ENSCCRG00000014043 or ENSCCRG00000017307 or ENSCCRG00000019205 or ENSCCRG00000027957 or ENSCCRG00000031052 or LOC109051291 or ENSCCRG00000046803 or ENSCCRG00000050268

30. Carnitine O-Palmitoyltransferase (HMR_2690), EC 2.3.1.21
   (8Z,11Z)-eicosadienoyl-CoA + L-carnitine <-> (8Z,11Z)-eicosadienoylcarnitine + CoA  (cytosol)
   Genes: ENSCCRG00000002988 or ENSCCRG00000003443 or ENSCCRG00000014043 or ENSCCRG00000017307 or ENSCCRG00000019205 or ENSCCRG00000027957 or ENSCCRG00000031052 or LOC109051291 or ENSCCRG00000046803 or ENSCCRG00000050268

31. Carnitine O-Palmitoyltransferase (HMR_2693), EC 2.3.1.21
   (5Z,8Z,11Z)-eicosatrienoyl-CoA + L-carnitine <-> (5Z,8Z,11Z)-eicosatrienoylcarnitine + CoA  (cytosol)
   Genes: ENSCCRG00000002988 or ENSCCRG00000003443 or ENSCCRG00000014043 or ENSCCRG00000017307 or ENSCCRG00000019205 or ENSCCRG00000027957 or ENSCCRG00000031052 or LOC109051291 or ENSCCRG00000046803 or ENSCCRG00000050268

32. Carnitine O-Palmitoyltransferase (HMR_2699), EC 2.3.1.21
   CoA + heneicosanoylcarnitine <-> heneicosanoyl-CoA + L-carnitine  (cytosol)
   Genes: ENSCCRG00000002988 or ENSCCRG00000003443 or ENSCCRG00000014043 or ENSCCRG00000017307 or ENSCCRG00000019205 or ENSCCRG00000027957 or ENSCCRG00000031052 or LOC109051291 or ENSCCRG00000046803 or ENSCCRG00000050268

33. Carnitine O-Palmitoyltransferase (HMR_2702), EC 2.3.1.21
   CoA + docosanoylcarnitine <-> docosanoyl-CoA + L-carnitine  (cytosol)
   Genes: ENSCCRG00000002988 or ENSCCRG00000003443 or ENSCCRG00000014043 or ENSCCRG00000017307 or ENSCCRG00000019205 or ENSCCRG00000027957 or ENSCCRG00000031052 or LOC109051291 or ENSCCRG00000046803 or ENSCCRG00000050268

34. Carnitine O-Palmitoyltransferase (HMR_2705), EC 2.3.1.21
   (13Z)-docosenoyl-CoA + L-carnitine <-> CoA + docosenoylcarnitine  (cytosol)
   Genes: ENSCCRG00000002988 or ENSCCRG00000003443 or ENSCCRG00000014043 or ENSCCRG00000017307 or ENSCCRG00000019205 or ENSCCRG00000027957 or ENSCCRG00000031052 or LOC109051291 or ENSCCRG00000046803 or ENSCCRG00000050268

35. Carnitine O-Palmitoyltransferase (HMR_2708), EC 2.3.1.21
   (11Z)-docosenoyl-CoA + L-carnitine <-> CoA + docosenoylcarnitine(11)  (cytosol)
   Genes: ENSCCRG00000002988 or ENSCCRG00000003443 or ENSCCRG00000014043 or ENSCCRG00000017307 or ENSCCRG00000019205 or ENSCCRG00000027957 or ENSCCRG00000031052 or LOC109051291 or ENSCCRG00000046803 or ENSCCRG00000050268

36. Carnitine O-Palmitoyltransferase (HMR_2711), EC 2.3.1.21
   CoA + octadecatrienoylcarnitine <-> L-carnitine + linolenoyl-CoA  (cytosol)
   Genes: ENSCCRG00000002988 or ENSCCRG00000003443 or ENSCCRG00000014043 or ENSCCRG00000017307 or ENSCCRG00000019205 or ENSCCRG00000027957 or ENSCCRG00000031052 or LOC109051291 or ENSCCRG00000046803 or ENSCCRG00000050268

37. HMR_2714, EC 2.3.1.21
   (6Z,9Z,12Z,15Z)-octadecatetraenoyl-CoA + L-carnitine <-> (6Z,9Z,12Z,15Z)-octadecatetraenoylcarnitine + CoA  (cytosol)
   Genes: ENSCCRG00000002988 or ENSCCRG00000003443 or ENSCCRG00000014043 or ENSCCRG00000017307 or ENSCCRG00000019205 or ENSCCRG00000027957 or ENSCCRG00000031052 or LOC109051291 or ENSCCRG00000046803 or ENSCCRG00000050268

38. HMR_2717, EC 2.3.1.21
   (8Z,11Z,14Z,17Z)-eicosatetraenoyl-CoA + L-carnitine <-> (8Z,11Z,14Z,17Z)-eicosatetraenoylcarnitine + CoA  (cytosol)
   Genes: ENSCCRG00000002988 or ENSCCRG00000003443 or ENSCCRG00000014043 or ENSCCRG00000017307 or ENSCCRG00000019205 or ENSCCRG00000027957 or ENSCCRG00000031052 or LOC109051291 or ENSCCRG00000046803 or ENSCCRG00000050268

39. HMR_2720, EC 2.3.1.21
   (5Z,8Z,11Z,14Z,17Z)-eicosapentaenoyl-CoA + L-carnitine <-> (5Z,8Z,11Z,14Z,17Z)-eicosapentaenoylcarnitine + CoA  (cytosol)
   Genes: ENSCCRG00000002988 or ENSCCRG00000003443 or ENSCCRG00000014043 or ENSCCRG00000017307 or ENSCCRG00000019205 or ENSCCRG00000027957 or ENSCCRG00000031052 or LOC109051291 or ENSCCRG00000046803 or ENSCCRG00000050268

40. HMR_2726, EC 2.3.1.21
   (7Z,10Z,13Z,16Z,19Z)-docosapentaenoyl-CoA + L-carnitine <-> (7Z,10Z,13Z,16Z,19Z)-docosapentaenoylcarnitine + CoA  (cytosol)
   Genes: ENSCCRG00000002988 or ENSCCRG00000003443 or ENSCCRG00000014043 or ENSCCRG00000017307 or ENSCCRG00000019205 or ENSCCRG00000027957 or ENSCCRG00000031052 or LOC109051291 or ENSCCRG00000046803 or ENSCCRG00000050268

41. HMR_2730, EC 2.3.1.21
   (4Z,7Z,10Z,13Z,16Z,19Z)-docosahexaenoyl-CoA + L-carnitine <-> CoA + docosahexaenoylcarnitine  (cytosol)
   Genes: ENSCCRG00000002988 or ENSCCRG00000003443 or ENSCCRG00000014043 or ENSCCRG00000017307 or ENSCCRG00000019205 or ENSCCRG00000027957 or ENSCCRG00000031052 or LOC109051291 or ENSCCRG00000046803 or ENSCCRG00000050268

42. Carnitine O-Palmitoyltransferase (HMR_2733), EC 2.3.1.21
   (11Z,14Z,17Z)-eicosatrienoyl-CoA + L-carnitine <-> (11Z,14Z,17Z)-eicosatrienoylcarnitine + CoA  (cytosol)
   Genes: ENSCCRG00000002988 or ENSCCRG00000003443 or ENSCCRG00000014043 or ENSCCRG00000017307 or ENSCCRG00000019205 or ENSCCRG00000027957 or ENSCCRG00000031052 or LOC109051291 or ENSCCRG00000046803 or ENSCCRG00000050268

43. Carnitine O-Palmitoyltransferase (HMR_2736), EC 2.3.1.21
   13,16,19-docosatrienoyl-CoA + L-carnitine <-> 13,16,19-docosatrienoylcarnitine + CoA  (cytosol)
   Genes: ENSCCRG00000002988 or ENSCCRG00000003443 or ENSCCRG00000014043 or ENSCCRG00000017307 or ENSCCRG00000019205 or ENSCCRG00000027957 or ENSCCRG00000031052 or LOC109051291 or ENSCCRG00000046803 or ENSCCRG00000050268

44. Carnitine O-Palmitoyltransferase (HMR_2739), EC 2.3.1.21
   10,13,16,19-docosatetraenoyl-CoA + L-carnitine <-> 10,13,16,19-docosatetraenoylcarnitine + CoA  (cytosol)
   Genes: ENSCCRG00000002988 or ENSCCRG00000003443 or ENSCCRG00000014043 or ENSCCRG00000017307 or ENSCCRG00000019205 or ENSCCRG00000027957 or ENSCCRG00000031052 or LOC109051291 or ENSCCRG00000046803 or ENSCCRG00000050268

45. HMR_2742, EC 2.3.1.21
   CoA + linoleic-carnitine <-> L-carnitine + linoleoyl-CoA  (cytosol)
   Genes: ENSCCRG00000002988 or ENSCCRG00000003443 or ENSCCRG00000014043 or ENSCCRG00000017307 or ENSCCRG00000019205 or ENSCCRG00000027957 or ENSCCRG00000031052 or LOC109051291 or ENSCCRG00000046803 or ENSCCRG00000050268
   Evidence: PMID 1735445, 1988962, 2355017, 6361812, 7892212

46. HMR_2746, EC 2.3.1.21
   CoA + gamma-linolenoylcarnitine <-> gamma-linolenoyl-CoA + L-carnitine  (cytosol)
   Genes: ENSCCRG00000002988 or ENSCCRG00000003443 or ENSCCRG00000014043 or ENSCCRG00000017307 or ENSCCRG00000019205 or ENSCCRG00000027957 or ENSCCRG00000031052 or LOC109051291 or ENSCCRG00000046803 or ENSCCRG00000050268

47. HMR_2752, EC 2.3.1.21
   CoA + eicosatrienoylcarnitine <-> dihomo-gamma-linolenoyl-CoA + L-carnitine  (cytosol)
   Genes: ENSCCRG00000002988 or ENSCCRG00000003443 or ENSCCRG00000014043 or ENSCCRG00000017307 or ENSCCRG00000019205 or ENSCCRG00000027957 or ENSCCRG00000031052 or LOC109051291 or ENSCCRG00000046803 or ENSCCRG00000050268

48. HMR_2755, EC 2.3.1.21
   arachidonyl-carnitine + CoA <-> arachidonyl-CoA + L-carnitine  (cytosol)
   Genes: ENSCCRG00000002988 or ENSCCRG00000003443 or ENSCCRG00000014043 or ENSCCRG00000017307 or ENSCCRG00000019205 or ENSCCRG00000027957 or ENSCCRG00000031052 or LOC109051291 or ENSCCRG00000046803 or ENSCCRG00000050268
   Evidence: PMID 1735445, 1988962, 2355017, 6361812, 7892212

49. HMR_2759, EC 2.3.1.21
   (7Z,10Z,13Z,16Z)-docosatetraenoyl-CoA + L-carnitine <-> CoA + ocosatetraenoylcarnitine  (cytosol)
   Genes: ENSCCRG00000002988 or ENSCCRG00000003443 or ENSCCRG00000014043 or ENSCCRG00000017307 or ENSCCRG00000019205 or ENSCCRG00000027957 or ENSCCRG00000031052 or LOC109051291 or ENSCCRG00000046803 or ENSCCRG00000050268

50. HMR_2762, EC 2.3.1.21
   (4Z,7Z,10Z,13Z,16Z)-docosapentaenoyl-CoA + L-carnitine <-> (4Z,7Z,10Z,13Z,16Z)-docosapentaenoylcarnitine + CoA  (cytosol)
   Genes: ENSCCRG00000002988 or ENSCCRG00000003443 or ENSCCRG00000014043 or ENSCCRG00000017307 or ENSCCRG00000019205 or ENSCCRG00000027957 or ENSCCRG00000031052 or LOC109051291 or ENSCCRG00000046803 or ENSCCRG00000050268

51. Carnitine O-Palmitoyltransferase (HMR_2768), EC 2.3.1.21
   (11Z,14Z)-eicosadienoyl-CoA + L-carnitine <-> CoA + eicosadienoylcarnitine  (cytosol)
   Genes: ENSCCRG00000002988 or ENSCCRG00000003443 or ENSCCRG00000014043 or ENSCCRG00000017307 or ENSCCRG00000019205 or ENSCCRG00000027957 or ENSCCRG00000031052 or LOC109051291 or ENSCCRG00000046803 or ENSCCRG00000050268

52. Carnitine O-Palmitoyltransferase (HMR_2771), EC 2.3.1.21
   (13Z,16Z)-docosadienoyl-CoA + L-carnitine <-> (13Z,16Z)-docosadienoylcarnitine + CoA + H+  (cytosol)
   Genes: ENSCCRG00000002988 or ENSCCRG00000003443 or ENSCCRG00000014043 or ENSCCRG00000017307 or ENSCCRG00000019205 or ENSCCRG00000027957 or ENSCCRG00000031052 or LOC109051291 or ENSCCRG00000046803 or ENSCCRG00000050268

53. Carnitine O-Palmitoyltransferase (HMR_2774), EC 2.3.1.21
   10,13,16-docosatrienoyl-CoA + L-carnitine <-> 10,13,16-docosatrienoylcarnitine + CoA  (cytosol)
   Genes: ENSCCRG00000002988 or ENSCCRG00000003443 or ENSCCRG00000014043 or ENSCCRG00000017307 or ENSCCRG00000019205 or ENSCCRG00000027957 or ENSCCRG00000031052 or LOC109051291 or ENSCCRG00000046803 or ENSCCRG00000050268

54. HMR_2877, EC 2.3.1.21
   12,15,18,21-tetracosatetraenoyl-CoA + L-carnitine <-> 12,15,18,21-tetracosatetraenoylcarnitine + CoA  (cytosol)
   Genes: ENSCCRG00000002988 or ENSCCRG00000003443 or ENSCCRG00000014043 or ENSCCRG00000017307 or ENSCCRG00000019205 or ENSCCRG00000027957 or ENSCCRG00000031052 or LOC109051291 or ENSCCRG00000046803 or ENSCCRG00000050268

55. HMR_3032, EC 2.3.1.21
   CoA + L-octanoylcarnitine <-> L-carnitine + octanoyl-CoA  (cytosol)
   Genes: ENSCCRG00000002988 or ENSCCRG00000003443 or ENSCCRG00000014043 or ENSCCRG00000017307 or ENSCCRG00000019205 or ENSCCRG00000027957 or ENSCCRG00000031052 or LOC109051291 or ENSCCRG00000046803 or ENSCCRG00000050268
   Evidence: PMID 1735445, 1988962, 2355017, 6361812, 7892212

56. HMR_3521
   4(R),8-dimethyl-nonanoyl-CoA + L-carnitine <-> 4,8-dimethylnonanoylcarnitine + CoA  (cytosol)

57. HMR_8419
   2(S),6-dimethyl-heptanoyl-CoA + L-carnitine <-> 2,6-dimethylheptanoyl-carnitine + CoA  (cytosol)